Organism: Allopontixanthobacter confluentis. Proteins placed by automatic annotation (unreviewed entries).

Sub-pathway: pyridoxal 5'-phosphate from pyridoxine 5'-phosphate
Step 1 of 1: pyridoxal 5'-phosphate synthase (EC 1.4.3.5). Genes: pdxH (GRI44_10295, A0A6L7GGV3)
  pyridoxine 5'-phosphate + O2 = pyridoxal 5'-phosphate + H2O2 [RHEA:15149]
  pyridoxamine 5'-phosphate + O2 + H2O = pyridoxal 5'-phosphate + H2O2 + NH4(+) [RHEA:15817]

Pathway: pyridoxal 5'-phosphate salvage (cofactor metabolism) in Allopontixanthobacter confluentis.
